Glycine biosynthesis in Clostridium fungisolvens

Class: Amino-acid biosynthesis. Proteins placed by automatic annotation (unreviewed entries).

Sub-pathway: glycine from L-serine
Step 1 of 1: glycine hydroxymethyltransferase (EC 2.1.2.1). Genes: glyA (bsdtw1_02944, A0A6V8SHY0)
  (6R)-5,10-methylene-5,6,7,8-tetrahydrofolate + glycine + H2O = (6S)-5,6,7,8-tetrahydrofolate + L-serine [RHEA:15481]
